Cell cycle organisation > organellar DNA replication > RNA primer removal
Brassica napus, MapMan bin assignment (PLAZA 5.0)

Identifier: 13.5.6
Parent bin: Cell cycle organisation > organellar DNA replication
Child terms with annotated genes: Cell cycle organisation > organellar DNA replication > RNA primer removal > plastidial RNA exonuclease (2); Cell cycle organisation > organellar DNA replication > RNA primer removal > mitochondrial RNA exonuclease (2)

Cell cycle organisation > organellar DNA replication > RNA primer removal > plastidial RNA exonuclease (2):
- C06p11540
- A09p32090

Cell cycle organisation > organellar DNA replication > RNA primer removal > mitochondrial RNA exonuclease (2):
- A09p45110
- C08p27300
